Protein biosynthesis > organelle machinery > mitochondrial ribosome > large ribosomal subunit proteome > component mtRPL2-N-terminal
Dioscorea dumetorum, MapMan bin assignment (PLAZA 5.0)

Identifier: 17.7.1.1.2
Parent bin: Protein biosynthesis > organelle machinery > mitochondrial ribosome > large ribosomal subunit proteome

Genes assigned to this bin (6):
DDU556G0621 DDU760G0012 DDU759G0008 DDU508G0008 DDU608G0027 DDU760G0004
